Virion - Flavivirus and Alphavirus - Mercenaria mercenaria (northern quahog)
KEGG pathway mmer03264
Organism: Mercenaria mercenaria (northern quahog) (Eukaryotes > Animals > other Protostomes > Mollusks)
Projected from a reference pathway through KEGG orthologs, so not all of it need apply to this organism.
Class: Genetic Information Processing > Information processing in viruses

## Genes
- 123536619: prohibitin 1-like [K17080]
